beta-Alanine metabolism - Neobacillus phoenicis
KEGG pathway npg00410
Organism: Neobacillus phoenicis (Prokaryotes > Bacteria > Bacilli > Neobacillus)
The steps and any description are KEGG's general ones. This genome's genes are matched to them by orthology.
Only part of this genome's gene assignments is listed here.
Class: Metabolism > Metabolism of other amino acids

Reactions:
Propanoyl-CoA <=> Propenoyl-CoA. Electron-transferring flavoprotein + Propanoyl-CoA <=> Reduced electron-transferring flavoprotein + Propenoyl-CoA (R04432, EC 1.3.8.1). Catalysed by butyryl-CoA dehydrogenase: AA0X95_02975.
5,6-Dihydrouracil <=> Uracil. 5,6-Dihydrouracil + NAD+ <=> Uracil + NADH + H+ (R00977, EC 1.3.1.1). Catalysed by dihydropyrimidine dehydrogenase (NAD+) subunit PreA: preA (AA0X95_15195).
